KDO(2)-lipid A biosynthesis in Sulfurisoma sediminicola

Class: Glycolipid biosynthesis. Proteins placed by automatic annotation (unreviewed entries).

Other members. Genes: acpP (DFR35_1617, A0A497XEK2)
